Serine biosynthesis in Granulosicoccus antarcticus IMCC3135

Genome GCF_002215215.1 (Gammaproteobacteria); 4 of 4 orthologous groups present.

- SerA, Phosphoglycerate dehydrogenase (COG0111; EC 1.1.1.95): IMCC3135_RS04170 (WP_088916449.1, 358 aa), IMCC3135_RS08110 (WP_088917146.1, 313 aa), IMCC3135_RS09690 (WP_205737986.1, 314 aa), IMCC3135_RS15300 (WP_088918418.1, 308 aa)
  (2R)-3-phosphoglycerate + NAD(+) = 3-phosphooxypyruvate + NADH + H(+)
- SerC, Phosphoserine aminotransferase (COG1932; EC 2.6.1.52): IMCC3135_RS25550 (WP_236994655.1, 364 aa)
  (1) O-phospho-L-serine + 2-oxoglutarate = 3-phosphooxypyruvate + L-glutamate. (2) 4-(phosphooxy)-L-threonine + 2-oxoglutarate = (R)-3-hydroxy-2-oxo-4-phosphooxybutanoate + L-glutamate
- SerB, Phosphoserine phosphatase (COG0560; EC 3.1.3.3): IMCC3135_RS21855 (WP_205737666.1, 203 aa)
  (1) O-phospho-L-serine + H2O = L-serine + phosphate. (2) O-phospho-D-serine + H2O = D-serine + phosphate
- GlyA, Glycine/serine hydroxymethyltransferase (COG0112; EC 2.1.2.1): IMCC3135_RS11925 (WP_269467048.1, 435 aa), IMCC3135_RS22950 (WP_088919715.1, 422 aa)
  (6R)-5,10-methylene-5,6,7,8-tetrahydrofolate + glycine + H2O = (6S)-5,6,7,8-tetrahydrofolate + L-serine
